# Caffeine metabolism - Cucumis melo (muskmelon)
KEGG pathway cmo00232
Organism: Cucumis melo (muskmelon) (Eukaryotes > Plants > Eudicots > Cucumber family)
Genes are placed on KEGG's reference pathway by orthology. The organism may not use every step.
Class: Metabolism > Biosynthesis of other secondary metabolites

## Reactions
  1-Methylxanthine => 1-Methyluric acid. 1-Methylxanthine + H2O + Oxygen <=> 1-Methyluric acid + Hydrogen peroxide (R07942, EC 1.17.3.2). Catalysed by xanthine dehydrogenase/oxidase: 103492036.
  1,3,7-Trimethyluric acid => 3,6,8-Trimethylallantoin. 1,3,7-Trimethyluric acid + Oxygen + 2 H2O <=> 3,6,8-Trimethylallantoin + CO2 + Hydrogen peroxide (R07981, EC 1.7.3.3). Catalysed by urate oxidase: 103489372.
  1,7-Dimethylxanthine => 1,7-Dimethyluric acid. 1,7-Dimethylxanthine + Oxygen + H2O <=> 1,7-Dimethyluric acid + Hydrogen peroxide (R07977, EC 1.17.3.2). Catalysed by xanthine dehydrogenase/oxidase: 103492036.
  Theobromine => 3,7-Dimethyluric acid. Theobromine + H2O + Oxygen <=> 3,7-Dimethyluric acid + Hydrogen peroxide (R07978, EC 1.17.3.2). Catalysed by xanthine dehydrogenase/oxidase: 103492036.
  7-Methylxanthine => 7-Methyluric acid. 7-Methylxanthine + Oxygen + H2O <=> 7-Methyluric acid + Hydrogen peroxide (R07979, EC 1.17.3.2). Catalysed by xanthine dehydrogenase/oxidase: 103492036.

## Compounds on the reference map, across all species
Glyoxylate; Xanthine; Xanthosine; Theophylline; Theobromine; Caffeine; 1,7-Dimethylxanthine; 7-Methylxanthosine; 7-Methylxanthine; 7-Methyluric acid; 1,7-Dimethyluric acid; 3-Methylxanthine; 1-Methylxanthine; 1-Methyluric acid; 3,7-Dimethyluric acid; 1,3,7-Trimethyluric acid; 3,6,8-Trimethylallantoin; N-Methylurea; N,N'-Dimethylurea; 5-Acetylamino-6-formylamino-3-methyluracil; 5-Acetylamino-6-amino-3-methyluracil; 1,3,7-Trimethyl-5-hydroxyisourate

## Related pathways
  Purine metabolism; Glyoxylate and dicarboxylate metabolism
